# Xylene degradation - Pseudomonas hormoni
KEGG pathway phom00622
Organism: Pseudomonas hormoni (Prokaryotes > Bacteria > other Gammaproteobacteria > Pseudomonas)
Genes are placed on KEGG's reference pathway by orthology. The organism may not use every step.
Only part of this genome's gene assignments is listed here.
Class: Metabolism > Xenobiotics biodegradation and metabolism

Reactions
- Toluate => cis-1,2-Dihydroxy-4-methylcyclohexa-3,5-diene-1-carboxylate. Toluate + Oxygen + NADH + H+ <=> cis-1,2-Dihydroxy-4-methylcyclohexa-3,5-diene-1-carboxylate + NAD+ (R05290, EC 1.14.12.-). Catalysed by benzoate/toluate 1,2-dioxygenase subunit alpha: benA (KJF94_14055); benzoate/toluate 1,2-dioxygenase subunit beta: benB (KJF94_14050).
- o-Toluate => 1,2-Dihydroxy-6-methylcyclohexa-3,5-dienecarboxylate. o-Toluate + Oxygen + NADH + H+ <=> 1,2-Dihydroxy-6-methylcyclohexa-3,5-dienecarboxylate + NAD+ (R05428, EC 1.14.12.-). Catalysed by benzoate/toluate 1,2-dioxygenase subunit alpha: benA; benzoate/toluate 1,2-dioxygenase subunit beta: benB.
- m-Methylbenzoate => 1,6-Dihydroxy-5-methylcyclohexa-2,4-dienecarboxylate. m-Methylbenzoate + NADH + Oxygen + H+ <=> 1,6-Dihydroxy-5-methylcyclohexa-2,4-dienecarboxylate + NAD+ (R05665, EC 1.14.12.-). Catalysed by benzoate/toluate 1,2-dioxygenase subunit alpha: benA; benzoate/toluate 1,2-dioxygenase subunit beta: benB.
- Toluate => cis-1,2-Dihydroxy-4-methylcyclohexa-3,5-diene-1-carboxylate. Toluate + Oxygen + NADPH + H+ <=> cis-1,2-Dihydroxy-4-methylcyclohexa-3,5-diene-1-carboxylate + NADP+ (R05291, EC 1.14.12.-). Catalysed by benzoate/toluate 1,2-dioxygenase subunit alpha: benA; benzoate/toluate 1,2-dioxygenase subunit beta: benB.

Modules complete in this genome
- Benzoate degradation, benzoate => catechol / methylbenzoate => methylcatechol (M00551)
